Glutathione metabolism - Methanohalobium evestigatum
KEGG pathway mev00480
Organism: Methanohalobium evestigatum (Prokaryotes > Archaea > Methanobacteriota > Methanohalobium)
Derived from the reference map by orthology, which does not show that the pathway is active here.
Class: Metabolism > Metabolism of other amino acids

[Reactions]
5-Oxoproline => L-Glutamate. ATP + 5-Oxoproline + 2 H2O <=> ADP + Orthophosphate + L-Glutamate (R00251, EC 3.5.2.9). Catalysed by 5-oxoprolinase (ATP-hydrolysing): Metev_0979.
NADPH + Glutathione disulfide => NADP+ + Glutathione. 2 Glutathione + NADP+ <=> Glutathione disulfide + NADPH + H+ (R00115, EC 1.8.1.7). Catalysed by glutathione reductase (NADPH): Metev_0755.
